Organism: Virgibacillus salinus. Proteins placed by automatic annotation (unreviewed entries).

Sub-pathway: 7,8-dihydroneopterin triphosphate from GTP
Step 1 of 1: GTP cyclohydrolase I (EC 3.5.4.16). Genes: folE2 (SAMN05216231_2024, A0A1H1C2W7)
  GTP + H2O = 7,8-dihydroneopterin 3'-triphosphate + formate + H(+) [RHEA:17473]

Pathway: 7,8-dihydroneopterin triphosphate biosynthesis (cofactor biosynthesis) in Virgibacillus salinus.
